MapMan bin: Coenzyme metabolism > tetrahydrofolate synthesis > p-aminobenzoate synthesis
Species: Galdieria sulphuraria
Database: MapMan bin assignment (Mercator4 X4, Ensembl Plants 39)
Identifier: 7.5.1
Parent bin: Coenzyme metabolism > tetrahydrofolate synthesis
Child terms with annotated genes: Coenzyme metabolism > tetrahydrofolate synthesis > p-aminobenzoate synthesis > aminodeoxychorismate synthase (1)

Coenzyme metabolism > tetrahydrofolate synthesis > p-aminobenzoate synthesis > aminodeoxychorismate synthase (1):
Gasu_38500
